AGORA2 Shigella sonnei FDAARGOS 128: Vitamin B12 metabolism
Organism: Shigella sonnei FDAARGOS 128
14 reactions and 9 genes.

- ATP + Cobinamide + H+ <-> Adenosyl cobinamide + triphosphate(5-) in the cytosol. Cobinamide adenyltransferase (EC 2.5.1.17), encoded by Shigella_sonnei_FDAARGOS_128__.RAST.CDS.1712. MetaNetX MNXR81868.
- Adenosyl cobinamide + ATP -> Adenosyl cobinamide phosphate + ADP + H+ in the cytosol. Adenosyl cobinamide kinase (EC 2.7.1.156), encoded by Shigella_sonnei_FDAARGOS_128__.RAST.CDS.1501. MetaNetX MNXR81559.
- Adenosyl cobinamide phosphate + GTP + H+ -> Adenosine-GDP-cobinamide + Diphosphate in the cytosol. Adenosyl cobinamide phosphate guanyltransferase (EC 2.7.1.156), encoded by Shigella_sonnei_FDAARGOS_128__.RAST.CDS.1501. MetaNetX MNXR356.
- Adenosine-GDP-cobinamide + N1-(alpha-D-ribosyl)-5,6-dimethylbenzimidazole -> Adenosylcobalamin + GMP + H+ in the cytosol. Adenosylcobalamin 5-phosphate synthase (EC 3.1.3.73), encoded by Shigella_sonnei_FDAARGOS_128__.RAST.CDS.1502. MetaNetX MNXR81563.
- Adenosyl cobinamide + GTP -> Adenosyl cobinamide phosphate + GDP + H+ in the cytosol. Adenosyl cobinamide kinase (GTP) (EC 2.7.1.156), encoded by Shigella_sonnei_FDAARGOS_128__.RAST.CDS.1501. MetaNetX MNXR85460.
- 2 Cob(I)alamin + H+ + NAD+ <-> 2 Cob(II)alamin + NADH in the cytosol. NADH cobIIalamin oxidoreductase (EC 1.16.1.4), encoded by Shigella_sonnei_FDAARGOS_128__.RAST.CDS.1479 or Shigella_sonnei_FDAARGOS_128__.RAST.CDS.1480. MetaNetX MNXR84736.
- 2 S-Adenosyl-L-methionine + Coproporphyrinogen III -> 2 CO2 + 2 5-Deoxyadenosine + 2 L-methionine + Protoporphyrinogen IX in the cytosol. Oxygen Independent coproporphyrinogen-III oxidase (EC 1.3.99.22), encoded by Shigella_sonnei_FDAARGOS_128__.RAST.CDS.4407. MetaNetX MNXR1273.
- 3 Fumarate + Protoporphyrinogen IX -> Protoporphyrin + 3 Succinate in the cytosol. protoporphyrinogen oxidase (anaerobic) (EC 1.3.3.4), encoded by Shigella_sonnei_FDAARGOS_128__.RAST.CDS.4421. MetaNetX MNXR69778.
- ATP + Cob(I)yrinate a,c diamide + H+ -> Adenosyl cobyrinate diamide + triphosphate(5-) in the cytosol. cob(I)yrinic acid a,c-diamide adenosyltransferase (EC 2.5.1.17), encoded by Shigella_sonnei_FDAARGOS_128__.RAST.CDS.1712. MetaNetX MNXR82082.
- N1-(5-Phospho-alpha-D-ribosyl)-5,6-dimethylbenzimidazole + H2O -> phosphate + N1-(alpha-D-ribosyl)-5,6-dimethylbenzimidazole in the cytosol. alpha-ribazole 5-phosphate phosphatase (EC 3.1.3.-), encoded by Shigella_sonnei_FDAARGOS_128__.RAST.CDS.3231. MetaNetX MNXR4671.
- S-Adenosyl-L-methionine + Uroporphyrinogen III <-> S-Adenosyl-L-homocysteine + H+ + Precorrin 1 in the cytosol. S adenosyl L methionine uroporphyrinogen III C methyltransferase, encoded by Shigella_sonnei_FDAARGOS_128__.RAST.CDS.5018. MetaNetX MNXR5475.
- S-Adenosyl-L-methionine + Precorrin 1 <-> S-Adenosyl-L-homocysteine + dihydrosirohydrochlorin in the cytosol. S adenosyl L methionine precorrin 1 C methyltransferase, encoded by Shigella_sonnei_FDAARGOS_128__.RAST.CDS.5018. MetaNetX MNXR6043.
- dihydrosirohydrochlorin + NAD+ -> H+ + NADH + sirohydrochlorin in the cytosol. sirohydrochlorin dehydrogenase (NAD) (EC 1.3.1.76, 2.1.1.107), no gene assigned. MetaNetX MNXR69898.
- Fe2+ + sirohydrochlorin -> 3 H+ + Siroheme in the cytosol. sirohydrochlorin ferrochelatase (EC 2.1.1.107, 1.3.1.76, 4.99.1.4), encoded by Shigella_sonnei_FDAARGOS_128__.RAST.CDS.5018. MetaNetX MNXR69900.

Genes: Shigella_sonnei_FDAARGOS_128__.RAST.CDS.1501, Shigella_sonnei_FDAARGOS_128__.RAST.CDS.1502, Shigella_sonnei_FDAARGOS_128__.RAST.CDS.1712, Shigella_sonnei_FDAARGOS_128__.RAST.CDS.1479, Shigella_sonnei_FDAARGOS_128__.RAST.CDS.1480, Shigella_sonnei_FDAARGOS_128__.RAST.CDS.4407, Shigella_sonnei_FDAARGOS_128__.RAST.CDS.5018, Shigella_sonnei_FDAARGOS_128__.RAST.CDS.4421, Shigella_sonnei_FDAARGOS_128__.RAST.CDS.3231